Pathway: Novobiocin biosynthesis - Methanoculleus bourgensis MAB1
KEGG pathway mema00401
Organism: Methanoculleus bourgensis MAB1 (Prokaryotes > Archaea > Methanobacteriota > Methanoculleus)
Derived from the reference map by orthology, which does not show that the pathway is active here.
Class: Metabolism > Biosynthesis of other secondary metabolites

## Reactions
L-Tyrosine <=> 3-(4-Hydroxyphenyl)pyruvate. L-Tyrosine + 2-Oxoglutarate <=> 3-(4-Hydroxyphenyl)pyruvate + L-Glutamate (R00734, EC 2.6.1.1, 2.6.1.9). Catalysed by aspartate aminotransferase: MMAB1_1493, aspC (MMAB1_1916); histidinol-phosphate aminotransferase: hisC (MMAB1_0598).
Prephenate => 3-(4-Hydroxyphenyl)pyruvate. Prephenate + NAD+ <=> 3-(4-Hydroxyphenyl)pyruvate + CO2 + NADH + H+ (R01728, EC 1.3.1.12). Catalysed by prephenate dehydrogenase: tyrA (MMAB1_2643).
